# Mycolic acid biosynthesis - Pseudomonas eucalypticola
KEGG pathway pez00074
Organism: Pseudomonas eucalypticola (Prokaryotes > Bacteria > other Gammaproteobacteria > Pseudomonas)
Genes are placed on KEGG's reference pathway by orthology. The organism may not use every step.
Class: Metabolism > Lipid metabolism

## Reactions
* Malonyl-CoA + Acyl-carrier protein => Malonyl-[acyl-carrier protein]. Malonyl-CoA + Acyl-carrier protein <=> CoA + Malonyl-[acyl-carrier protein] (R01626, EC 2.3.1.39). Catalysed by [acyl-carrier-protein] S-malonyltransferase: fabD (HWQ56_20675).
* Apo-[acyl-carrier protein] => Acyl-carrier protein. CoA + Apo-[acyl-carrier protein] <=> Adenosine 3',5'-bisphosphate + Acyl-carrier protein (R01625, EC 2.7.8.7). Catalysed by enterobactin synthetase component D / holo-[acyl-carrier protein] synthase: HWQ56_22635.

## Other genes on the map
* HWQ56_06525: acyl carrier protein [K02078]
* HWQ56_09280: acyl carrier protein [K02078]
* acpP (HWQ56_20665): acyl carrier protein [K02078]
